Organism: Bartonella fuyuanensis. Proteins placed by automatic annotation (unreviewed entries).

Sub-pathway: D-alanine from L-alanine
Step 1 of 1: alanine racemase (EC 5.1.1.1). Genes: GGR08_001372 (A0A840E7J5)
  L-alanine = D-alanine [RHEA:20249]

Pathway: D-alanine biosynthesis (amino-acid biosynthesis) in Bartonella fuyuanensis.
